Organism: Acinetobacter lanii. Proteins placed by automatic annotation (unreviewed entries).

Other members. Genes: efp (G8D99_05100, A0A6G8S2S5)

Pathway: polypeptide chain elongation (protein biosynthesis) in Acinetobacter lanii.
